Organism: Myotis lucifugus. Proteins placed by automatic annotation (unreviewed entries).

Sub-pathway: pyridoxine 5'-phosphate from D-erythrose 4-phosphate
Step 3 of 5: phosphoserine transaminase (EC 2.6.1.52). Genes: PSAT1 (G1PFK0)
  O-phospho-L-serine + 2-oxoglutarate = 3-phosphooxypyruvate + L-glutamate [RHEA:14329]

Pathway: pyridoxine 5'-phosphate biosynthesis (cofactor biosynthesis) in Myotis lucifugus.
